L-histidine degradation into L-glutamate in Pukyongia salina

Class: Amino-acid degradation. Proteins placed by automatic annotation (unreviewed entries).

Sub-pathway: N-formimidoyl-L-glutamate from L-histidine
Step 1 of 3: histidine ammonia-lyase (EC 4.3.1.3). Genes: hutH (C5O00_12265, A0A2S0I189)
  L-histidine = trans-urocanate + NH4(+) [RHEA:21232]
Step 2 of 3: urocanate hydratase (EC 4.2.1.49). Genes: C5O00_02960 (A0A2S0HVH7)
  4-imidazolone-5-propanoate = trans-urocanate + H2O [RHEA:13101]
Step 3 of 3: imidazolonepropionase (EC 3.5.2.7). Genes: hutI (C5O00_10900, A0A2S0HY87)
  4-imidazolone-5-propanoate + H2O = N-formimidoyl-L-glutamate [RHEA:23660]

Not placed at a step:
Other members. Genes: ftcD (C5O00_10890, A0A2S0HYA6)
